Cofactor and Prosthetic Group Biosynthesis in Krasilnikoviella flava DSM 21481
Subsystem of EMBL GEMs Krasilnikoviella flava DSM 21481, a genome-scale metabolic model of Krasilnikoviella flava DSM 21481. It holds 110 reactions and 109 genes.
The model file names no subsystems; reactions are grouped by the subsystem or pathway that their identifiers have in BiGG, VMH, KEGG or MetaCyc, so a group may be only a fragment of its pathway.

1. S-adenosylmethione:2-demthylmenaquinole methyltransferase (menaquinone 8), EC 2.1.1.163
   2-Demethylmenaquinol 8 + S-Adenosyl-L-methionine -> S-Adenosyl-L-homocysteine + H+ + Menaquinol 8  (cytosol)
   Genes: WP_079573256.1 or WP_079574294.1 or WP_079574964.1 or WP_079576682.1

2. Aspartate 1-decarboxylase, EC 4.1.1.15
   L-Aspartate + H+ -> Beta-Alanine + CO2  (cytosol)
   Genes: WP_079571750.1 or WP_079572340.1 or WP_079575369.1

3. Pantothenate synthase, EC 6.3.2.1
   Beta-Alanine + ATP + (R)-Pantoate -> AMP + H+ + (R)-Pantothenate + Diphosphate  (cytosol)
   Genes: WP_079570811.1

4. Pantothenate kinase, EC 2.7.1.33
   ATP + (R)-Pantothenate -> D-4'-Phosphopantothenate + ADP + H+  (cytosol)
   Genes: WP_079572482.1

5. Phosphopantothenate-cysteine ligase, EC 6.3.2.5
   D-4'-Phosphopantothenate + CTP + L-Cysteine -> N-((R)-4-Phosphopantothenoyl)-L-cysteine + CMP + H+ + Diphosphate  (cytosol)
   Genes: WP_079575223.1

6. Phosphopantothenoylcysteine decarboxylase, EC 4.1.1.36
   N-((R)-4-Phosphopantothenoyl)-L-cysteine + H+ -> CO2 + Pantetheine 4'-phosphate  (cytosol)
   Genes: WP_079575223.1

7. Pantetheine-phosphate adenylyltransferase, EC 2.7.7.3
   ATP + H+ + Pantetheine 4'-phosphate -> Dephospho-CoA + Diphosphate  (cytosol)
   Genes: WP_079574719.1

8. Dephospho-CoA kinase, EC 2.7.1.24
   ATP + Dephospho-CoA -> ADP + CoA + H+  (cytosol)
   Genes: WP_079575093.1

9. L-aspartate oxidase, EC 1.5.99
   L-Aspartate + Fumarate -> H+ + Iminoaspartate + Succinate  (cytosol)
   Genes: WP_079570808.1

10. Quinolinate synthase, EC 2.5.1.72
   Dihydroxyacetone phosphate + Iminoaspartate -> 2 H2O + Phosphate + Quinolinate  (cytosol)
   Genes: WP_079575048.1

11. Nicotinate-nucleotide diphosphorylase (carboxylating), EC 2.4.2.19
   2 H+ + 5-Phospho-alpha-D-ribose 1-diphosphate + Quinolinate -> CO2 + Nicotinate D-ribonucleotide + Diphosphate  (cytosol)
   Genes: WP_079571747.1

12. Cyclic pyranopterin monophosphate synthase, EC 4.1.99.18
   GTP + H2O -> Cyclic pyranopterin monophosphate + Diphosphate  (cytosol)

13. Molybdopterin synthase
   Cyclic pyranopterin monophosphate + Cu2+ + 2 MoaD Protein with thiocarboxylate -> 5 H+ + 2 MoaD Protein with carboxylate + Molybdopterin  (cytosol)

14. Molybdopterin synthase sulfurylase
   ATP + H+ + MoaD Protein with carboxylate -> MoaD Protein with bound AMP + Diphosphate  (cytosol)

15. MoaD sulfuration (nadh, assumed)
   IscS with bound sulfur + MoaD Protein with bound AMP + NADH -> AMP + IscS sulfur acceptor protein + MoaD Protein with thiocarboxylate + NAD+  (cytosol)

16. ISC Cysteine desulfuration
   L-Cysteine + IscS sulfur acceptor protein -> L-Alanine + IscS with bound sulfur  (cytosol)
   Genes: WP_079569420.1 or WP_079574983.1

17. Molybdopterin adenylyltransferase, EC 2.7.7.75
   ATP + H+ + Molybdopterin -> Adenylated molybdopterin + Diphosphate  (cytosol)
   Genes: WP_079569426.1

18. Bis-molybdenum cofactor synthase
   Molybdenum cofactor + Adenylated molybdopterin -> AMP + Bis-molybdenum cofactor + Cu2+  (cytosol)
   Genes: WP_079569432.1 or WP_079569494.1

19. Bis-molybdopterin guanine dinucleotide synthase (single GDP)
   Bis-molybdenum cofactor + GTP + H+ -> Bis-molybdopterin mono-guanine dinucleotide + Diphosphate  (cytosol)

20. Bis-molybdopterin guanine dinucleotide synthase
   Bis-molybdopterin mono-guanine dinucleotide + GTP + H+ -> Bis-molybdopterin guanine dinucleotide + Diphosphate  (cytosol)

21. Molybdenum cofactor synthase
   2 H+ + Molybdate + Adenylated molybdopterin -> AMP + Cu2+ + H2O + Molybdenum cofactor  (cytosol)
   Genes: WP_079569432.1 or WP_079569494.1

22. 3,4-Dihydroxy-2-butanone-4-phosphate synthase, EC 4.1.99.12
   D-Ribulose 5-phosphate -> 3,4-dihydroxy-2-butanone 4-phosphate + Formate + H+  (cytosol)
   Genes: WP_079575128.1

23. Riboflavin synthase, EC 2.5.1.78
   4-(1-D-Ribitylamino)-5-aminouracil + 3,4-dihydroxy-2-butanone 4-phosphate -> 6,7-Dimethyl-8-(1-D-ribityl)lumazine + 2 H2O + Phosphate  (cytosol)
   Genes: WP_079575127.1 and WP_079575129.1

24. Riboflavin synthase, EC 2.5.1.9
   2 6,7-Dimethyl-8-(1-D-ribityl)lumazine -> 4-(1-D-Ribitylamino)-5-aminouracil + Riboflavin  (cytosol)
   Genes: WP_079575127.1 and WP_079575129.1

25. Riboflavin kinase, EC 2.7.1.26
   ATP + Riboflavin -> ADP + FMN + H+  (cytosol)
   Genes: WP_079575478.1 or WP_079576203.1

26. FMN adenylyltransferase, EC 2.7.7.2
   ATP + FMN + H+ -> FAD + Diphosphate  (cytosol)
   Genes: WP_079576203.1

27. FMN reductase, EC 1.5.1.42
   FMN + H+ + NADH -> Reduced FMN + NAD+  (cytosol)
   Genes: WP_079570991.1 or WP_079575182.1 or WP_079575362.1

28. FMN reductase, EC 1.5.1.39
   FMN + H+ + NADPH -> Reduced FMN + NADP+  (cytosol)
   Genes: WP_079570991.1 or WP_079575182.1

29. 1-Deoxy-D-xylulose kinase, EC 2.7.1
   ATP + 1-deoxy-D-xylulose -> ADP + 1-deoxy-D-xylulose 5-phosphate + H+  (cytosol)
   Genes: WP_079570522.1

30. 1-deoxy-D-xylulose reductoisomerase, EC 1.1.1.267
   1-deoxy-D-xylulose 5-phosphate + H+ + NADPH -> 2-C-methyl-D-erythritol 4-phosphate + NADP+  (cytosol)
   Genes: WP_079576186.1

31. 2-C-methyl-D-erythritol 4-phosphate cytidylyltransferase, EC 2.7.7.60
   2-C-methyl-D-erythritol 4-phosphate + CTP + H+ -> 4-(cytidine 5'-diphospho)-2-C-methyl-D-erythritol + Diphosphate  (cytosol)
   Genes: WP_079570759.1

32. 4-(cytidine 5'-diphospho)-2-C-methyl-D-erythritol kinase, EC 2.7.1.148
   4-(cytidine 5'-diphospho)-2-C-methyl-D-erythritol + ATP -> 2-phospho-4-(cytidine 5'-diphospho)-2-C-methyl-D-erythritol + ADP + H+  (cytosol)
   Genes: WP_079570394.1

33. 2-C-methyl-D-erythritol 2,4-cyclodiphosphate synthase, EC 4.6.1.12
   2-phospho-4-(cytidine 5'-diphospho)-2-C-methyl-D-erythritol -> 2-C-methyl-D-erythritol 2,4-cyclodiphosphate + CMP  (cytosol)
   Genes: WP_079570756.1

34. 2C-methyl-D-erythritol 2,4 cyclodiphosphate dehydratase
   2-C-methyl-D-erythritol 2,4-cyclodiphosphate + NADH -> 1-hydroxy-2-methyl-2-(E)-butenyl 4-diphosphate + H2O + NAD+  (cytosol)
   Genes: WP_079576188.1

35. 1-hydroxy-2-methyl-2-(E)-butenyl 4-diphosphate reductase (dmpp), EC 1.17.1.2
   H+ + 1-hydroxy-2-methyl-2-(E)-butenyl 4-diphosphate + NADH -> Dimethylallyl diphosphate + H2O + NAD+  (cytosol)
   Genes: WP_079572967.1 or WP_079575091.1

36. Dimethylallyltranstransferase, EC 2.5.1.1
   Dimethylallyl diphosphate + Isopentenyl diphosphate -> Geranyl diphosphate + Diphosphate  (cytosol)
   Genes: WP_079573231.1 or WP_079576481.1

37. Geranyltranstransferase, EC 2.5.1.10
   Geranyl diphosphate + Isopentenyl diphosphate -> Farnesyl diphosphate + Diphosphate  (cytosol)
   Genes: WP_079570036.1 or WP_079573231.1

38. Heme O synthase, EC 2.5.1.-
   Farnesyl diphosphate + H2O + Protoheme -> Heme O + Diphosphate  (cytosol)

39. Octaprenyl pyrophosphate synthase, EC 2.5.1.90
   Farnesyl diphosphate + 5 Isopentenyl diphosphate -> All-trans-Octaprenyl diphosphate + 5 Diphosphate  (cytosol)
   Genes: WP_079573231.1

40. 1,4-dihydroxy-2-naphthoate octaprenyltransferase
   1,4-Dihydroxy-2-naphthoate + All-trans-Octaprenyl diphosphate -> 2-Demethylmenaquinone 8 + CO2 + H+ + Diphosphate  (cytosol)
   Genes: WP_079572183.1

41. S-adenosylmethione:2-demethylmenaquinone methyltransferase
   2-Demethylmenaquinone 8 + S-Adenosyl-L-methionine -> S-Adenosyl-L-homocysteine + H+ + Menaquinone 8  (cytosol)
   Genes: WP_079573256.1 or WP_079576682.1

42. Isopentenyl-diphosphate D-isomerase, EC 5.3.3.2
   Isopentenyl diphosphate <-> Dimethylallyl diphosphate  (cytosol)
   Genes: WP_079571131.1 or WP_079576482.1

43. 1-hydroxy-2-methyl-2-(E)-butenyl 4-diphosphate reductase (ipdp), EC 1.17.1.2
   H+ + 1-hydroxy-2-methyl-2-(E)-butenyl 4-diphosphate + NADH -> H2O + Isopentenyl diphosphate + NAD+  (cytosol)
   Genes: WP_079572967.1 or WP_079575091.1

44. Pyridoxine 5'-phosphate synthase
   1-deoxy-D-xylulose 5-phosphate + NAD+ + O-Phospho-4-hydroxy-L-threonine -> CO2 + H+ + 2 H2O + NADH + Pyridoxine 5'-phosphate + Phosphate  (cytosol)

45. Pyridoxine 5'-phosphate oxidase, EC 1.4.3.5
   O2 + Pyridoxine 5'-phosphate -> Hydrogen peroxide + Pyridoxal 5'-phosphate  (cytosol)
   Genes: WP_079574780.1

46. Pyridoxine 5-phosphate phosphatase, EC 3.1.3.74
   H2O + Pyridoxine 5'-phosphate -> Phosphate + Pyridoxine  (cytosol)
   Genes: WP_079572284.1 or WP_079574184.1 or WP_079574770.1 or WP_079575877.1

47. Pyridoxine kinase, EC 2.7.1.35
   ATP + Pyridoxine -> ADP + H+ + Pyridoxine 5'-phosphate  (cytosol)

48. Thiazole phosphate synthesis
   ATP + L-Cysteine + 1-deoxy-D-xylulose 5-phosphate + L-Tyrosine -> 4-Methyl-5-(2-phosphoethyl)-thiazole + L-Alanine + AMP + CO2 + H+ + H2O + Diphosphate + 4-Hydroxy-benzyl alcohol  (cytosol)
   Genes: WP_079572603.1 or WP_079572607.1

49. Thiamine-phosphate diphosphorylase, EC 2.5.1.3
   2-Methyl-4-amino-5-hydroxymethylpyrimidine diphosphate + 4-Methyl-5-(2-phosphoethyl)-thiazole + H+ -> Diphosphate + Thiamin monophosphate  (cytosol)
   Genes: WP_079572609.1

50. Thiamine-phosphate kinase, EC 2.7.4.16
   ATP + Thiamin monophosphate -> ADP + Thiamine diphosphate  (cytosol)
   Genes: WP_079574714.1

51. 2-oxoglutarate decarboxylase, EC 4.1.1.71
   2-Oxoglutarate + H+ + Thiamine diphosphate -> CO2 + Succinate semialdehyde-thiamin diphosphate anion  (cytosol)
   Genes: WP_079572199.1

52. 2-succinyl-6-hydroxy-2,4-cyclohexadiene 1-carboxylate synthase
   Isochorismate + Succinate semialdehyde-thiamin diphosphate anion -> 2-Succinyl-6-hydroxy-2,4-cyclohexadiene-1-carboxylate + Pyruvate + Thiamine diphosphate  (cytosol)
   Genes: WP_079572199.1

53. O-succinylbenzoate-CoA synthase, EC 4.2.1.113
   2-Succinyl-6-hydroxy-2,4-cyclohexadiene-1-carboxylate -> H2O + O-Succinylbenzoate  (cytosol)
   Genes: WP_079572197.1 or WP_079575615.1

54. O-succinylbenzoate-CoA ligase, EC 6.2.1.26
   ATP + CoA + O-Succinylbenzoate -> AMP + Diphosphate + O-Succinylbenzoyl-CoA  (cytosol)
   Genes: WP_079572185.1 or WP_079575134.1

55. Naphthoate synthase, EC 4.1.3.36
   O-Succinylbenzoyl-CoA -> CoA + 1,4-Dihydroxy-2-naphthoate  (cytosol)
   Genes: WP_079572195.1

56. 1-deoxy-D-xylulose 5-phosphate synthase, EC 2.2.1.7
   Glyceraldehyde 3-phosphate + H+ + Pyruvate -> CO2 + 1-deoxy-D-xylulose 5-phosphate  (cytosol)
   Genes: WP_079575404.1

57. Thiamin pyrophosphatase, EC 3.6.1.15
   H2O + Thiamine diphosphate -> H+ + Phosphate + Thiamin monophosphate  (cytosol)
   Genes: WP_079574086.1

58. Erythrose 4-phosphate dehydrogenase, EC 1.2.1.72
   D-Erythrose 4-phosphate + H2O + NAD+ <-> 4-Phospho-D-erythronate + 2 H+ + NADH  (cytosol)
   Genes: WP_079575561.1

59. Erythronate 4-phosphate (4per) dehydrogenase, EC 1.1.1.290
   4-Phospho-D-erythronate + NAD+ <-> H+ + NADH + 2-Oxo-3-hydroxy-4-phosphobutanoate  (cytosol)
   Genes: WP_079574625.1

60. O-Phospho-4-hydroxy-L-threonine:2-oxoglutarate aminotransferase, EC 2.6.1.52
   L-Glutamate + 2-Oxo-3-hydroxy-4-phosphobutanoate <-> 2-Oxoglutarate + O-Phospho-4-hydroxy-L-threonine  (cytosol)
   Genes: WP_079570600.1

61. 4-Hydroxy-L-threonine synthase, EC 4.2.3.1
   H2O + O-Phospho-4-hydroxy-L-threonine -> 4-Hydroxy-L-threonine + Phosphate  (cytosol)
   Genes: WP_079571549.1

62. FAD reductase, EC 1.5.1.45
   FAD + H+ + NADH -> FADH2 + NAD+  (cytosol)
   Genes: WP_079575662.1

63. Glutathione oxidoreductase, EC 1.8.1.7
   Oxidized glutathione + H+ + NADPH <-> 2 Reduced glutathione + NADP+  (cytosol)

64. GTP cyclohydrolase I, EC 3.5.4.16
   GTP + H2O -> 2-Amino-4-hydroxy-6-(erythro-1,2,3-trihydroxypropyl)dihydropteridine triphosphate + Formate + H+  (cytosol)
   Genes: WP_079571756.1

65. Dihydroneopterin triphosphate pyrophosphatase, EC 3.6.1.67
   2-Amino-4-hydroxy-6-(erythro-1,2,3-trihydroxypropyl)dihydropteridine triphosphate + H2O -> Dihydroneopterin monophosphate + H+ + Diphosphate  (cytosol)
   Genes: WP_079574205.1 or WP_079574577.1 or WP_079575515.1 or WP_079576369.1 or WP_079576791.1

66. Dihydroneopterin monophosphate dephosphorylase, EC 3.6.1.-
   Dihydroneopterin monophosphate + H2O -> Dihydroneopterin + Phosphate  (cytosol)
   Genes: WP_079576369.1

67. Dihydroneopterin aldolase reversible, EC 4.1.2.25
   Dihydroneopterin <-> 6-hydroxymethyl dihydropterin + Glycolaldehyde  (cytosol)

68. 6-hydroxymethyl-dihydropterin pyrophosphokinase, EC 2.7.6.3
   6-hydroxymethyl dihydropterin + ATP -> 6-hydroxymethyl-dihydropterin pyrophosphate + AMP + H+  (cytosol)
   Genes: WP_079570821.1

69. Dihydropteroate synthase, EC 2.5.1.15
   4-Aminobenzoate + 6-hydroxymethyl-dihydropterin pyrophosphate -> Dihydropteroate + Diphosphate  (cytosol)
   Genes: WP_079570823.1 or WP_079573041.1

70. Dihydrofolate synthase, EC 6.3.2.17
   ATP + Dihydropteroate + L-Glutamate -> ADP + 7,8-Dihydrofolate + H+ + Phosphate  (cytosol)
   Genes: WP_079576155.1

71. Dihydrofolate reductase, EC 1.5.1.3
   7,8-Dihydrofolate + H+ + NADPH <-> NADP+ + 5,6,7,8-Tetrahydrofolate  (cytosol)
   Genes: WP_079570546.1

72. GTP cyclohydrolase II (25drapp), EC 3.5.4.25
   GTP + 3 H2O -> 2,5-Diamino-6-(ribosylamino)-4-(3H)-pyrimidinone 5'-phosphate + Formate + 2 H+ + Diphosphate  (cytosol)
   Genes: WP_079575128.1

73. Diaminohydroxyphosphoribosylaminopryrimidine deaminase (25drapp), EC 3.5.4.26
   2,5-Diamino-6-(ribosylamino)-4-(3H)-pyrimidinone 5'-phosphate + H+ + H2O -> 5-Amino-6-(5'-phosphoribosylamino)uracil + Ammonium  (cytosol)
   Genes: WP_079575126.1

74. 5-amino-6-(5-phosphoribosylamino)uracil reductase, EC 1.1.1.193
   5-Amino-6-(5'-phosphoribosylamino)uracil + H+ + NADPH -> 5-Amino-6-(5'-phosphoribitylamino)uracil + NADP+  (cytosol)
   Genes: WP_079575387.1

75. Pyrimidine phosphatase, EC 3.1.3.-
   5-Amino-6-(5'-phosphoribitylamino)uracil + H2O -> 4-(1-D-Ribitylamino)-5-aminouracil + Phosphate  (cytosol)

76. GTP diphosphokinase, EC 2.7.6.5
   ATP + GTP -> AMP + Guanosine 3'-diphosphate 5'-triphosphate + H+  (cytosol)
   Genes: WP_079575275.1 or WP_079575527.1

77. Guanosine 3'-diphosphate 5'-triphosphate 3'-diphosphatase, EC 3.1.7.2
   Guanosine 3'-diphosphate 5'-triphosphate + H2O -> GTP + Diphosphate  (cytosol)

78. Hydroxymethylpyrimidine kinase (ATP), EC 2.7.1.49
   4-Amino-5-hydroxymethyl-2-methylpyrimidine + ATP -> 4-Amino-2-methyl-5-phosphomethylpyrimidine + ADP + H+  (cytosol)
   Genes: WP_079573543.1 or WP_079575160.1

79. Phosphomethylpyrimidine kinase, EC 2.7.4.7
   4-Amino-2-methyl-5-phosphomethylpyrimidine + ATP -> 2-Methyl-4-amino-5-hydroxymethylpyrimidine diphosphate + ADP  (cytosol)
   Genes: WP_079573543.1 or WP_079575160.1

80. 2-Methyl-4-amino-5-hydroxymethylpyrimidine diphosphatase
   2-Methyl-4-amino-5-hydroxymethylpyrimidine diphosphate + H2O -> 4-Amino-2-methyl-5-phosphomethylpyrimidine + H+ + Phosphate  (cytosol)
   Genes: WP_079572284.1 or WP_079574086.1

81. Isochorismate synthase, EC 5.4.4.2
   Chorismate <-> Isochorismate  (cytosol)
   Genes: WP_079572213.1

82. Isochorismatase, EC 3.3.2.1
   H2O + Isochorismate -> 2,3-Dihydro-2,3-dihydroxybenzoate + Pyruvate  (cytosol)

83. 2,3-dihydro-2,3-dihydroxybenzoate dehydrogenase, EC 1.3.1.28
   2,3-Dihydro-2,3-dihydroxybenzoate + NAD+ <-> 2,3-Dihydroxybenzoate + H+ + NADH  (cytosol)
   Genes: WP_079576449.1 or WP_079576650.1

84. 2,3-dihydroxybenzoate adenylate synthase, EC 2.7.7.58
   2,3-Dihydroxybenzoate + ATP -> (2,3-Dihydroxybenzoyl)adenylate + Diphosphate  (cytosol)

85. Enterochelin synthase
   3 (2,3-Dihydroxybenzoyl)adenylate + 3 L-seryl-AMP -> 6 AMP + Enterochelin + 9 H+  (cytosol)
   Genes: WP_079576672.1

86. 3-methyl-2-oxobutanoate hydroxymethyltransferase, EC 2.1.2.11
   3-Methyl-2-oxobutanoate + H2O + 5,10-Methylenetetrahydrofolate -> 2-Dehydropantoate + 5,6,7,8-Tetrahydrofolate  (cytosol)
   Genes: WP_079574944.1

87. 2-dehydropantoate 2-reductase, EC 1.1.1.169
   2-Dehydropantoate + H+ + NADPH -> NADP+ + (R)-Pantoate  (cytosol)
   Genes: WP_079574575.1

88. NAD diphosphatase, EC 3.6.1.9
   H2O + NAD+ -> AMP + 2 H+ + NMN  (cytosol)
   Genes: WP_079569364.1 or WP_079572810.1

89. NAD kinase, EC 2.7.1.23
   ATP + NAD+ -> ADP + H+ + NADP+  (cytosol)
   Genes: WP_079576697.1

90. Nmn hydrolysis, EC 3.1.3.5
   H2O + NMN -> Phosphate + N Ribosylnicotinamide C11H15N2O5  (extracellular space)
   Genes: WP_079574999.1

91. Nicotinamidase, EC 3.5.1.19
   H2O + Nicotinamide -> Nicotinate + Ammonium  (cytosol)
   Genes: WP_079569733.1 or WP_079570435.1

92. Nicotinic acid mononucleotide pyrophosphorylase, EC 6.3.4.21
   ATP + H2O + Nicotinate + 5-Phospho-alpha-D-ribose 1-diphosphate -> ADP + Nicotinate D-ribonucleotide + Phosphate + Diphosphate  (cytosol)
   Genes: WP_079576052.1

93. Ribosylnicotinamide kinase, EC 2.7.1.22
   ATP + N Ribosylnicotinamide C11H15N2O5 -> ADP + H+ + NMN  (cytosol)
   Genes: WP_079574163.1

94. (L-seryl)adenylate synthase
   ATP + H+ + L-Serine <-> Diphosphate + L-seryl-AMP  (cytosol)

95. Coproporphyrinogen oxidase (O2 required), EC 1.3.3.3
   Coproporphyrinogen III + 2 H+ + O2 -> 2 CO2 + 2 H2O + Protoporphyrinogen IX  (cytosol)
   Genes: WP_079574828.1

96. Protoporphyrinogen oxidase (aerobic), EC 1.3.3.4
   1.5 O2 + Protoporphyrinogen IX -> 3 H2O + Protoporphyrin  (cytosol)
   Genes: WP_079571546.1 or WP_079574337.1

97. Ferrochelatase, EC 4.99.1.1
   Fe2+ + Protoporphyrin -> 2 H+ + Protoheme  (cytosol)
   Genes: WP_079570027.1

98. Glutamate-1-semialdehyde aminotransferase, EC 5.4.3.8
   L-Glutamate 1-semialdehyde <-> 5-Amino-4-oxopentanoate  (cytosol)
   Genes: WP_079571681.1 or WP_079574339.1

99. Porphobilinogen synthase, EC 4.2.1.24
   2 5-Amino-4-oxopentanoate -> H+ + 2 H2O + Porphobilinogen  (cytosol)
   Genes: WP_079573415.1

100. Hydroxymethylbilane synthase, EC 4.3.1.8
   H2O + 4 Porphobilinogen -> Hydroxymethylbilane + 4 Ammonium  (cytosol)
   Genes: WP_079573411.1

101. Uroporphyrinogen-III synthase, EC 4.2.1.75
   Hydroxymethylbilane -> H2O + Uroporphyrinogen III  (cytosol)
   Genes: WP_079571516.1 or WP_079573413.1

102. Uroporphyrinogen methyltransferase, EC 2.1.1.107
   2 S-Adenosyl-L-methionine + Uroporphyrinogen III -> 2 S-Adenosyl-L-homocysteine + Dihydrosirohydrochlorin + H+  (cytosol)
   Genes: WP_079571516.1 or WP_079572633.1

103. Sirohydrochlorin dehydrogenase (NAD), EC 1.3.1.76
   Dihydrosirohydrochlorin + NAD+ -> H+ + NADH + Sirohydrochlorin  (cytosol)
   Genes: WP_079572633.1

104. Sirohydrochlorin ferrochelatase, EC 4.99.1.4
   Fe2+ + Sirohydrochlorin -> 3 H+ + Siroheme  (cytosol)
   Genes: WP_079572633.1

105. SHCHD3
   Dihydrosirohydrochlorin + NAD+ -> H+ + NADH + Sirohydrochlorin 2  (cytosol)
   Genes: WP_079572633.1

106. Uroporphyrinogen decarboxylase (uroporphyrinogen III), EC 4.1.1.37
   4 H+ + Uroporphyrinogen III -> 4 CO2 + Coproporphyrinogen III  (cytosol)
   Genes: WP_079573409.1

107. Glutamyl-tRNA reductase, EC 1.2.1.70
   L-Glutamyl-tRNA(Glu) + H+ + NADPH -> L-Glutamate 1-semialdehyde + NADP+ + TRNA (Glu)  (cytosol)
   Genes: WP_079573407.1

108. Glutamyl-tRNA synthetase, EC 6.1.1.24
   ATP + L-Glutamate + TRNA (Glu) -> AMP + L-Glutamyl-tRNA(Glu) + Diphosphate  (cytosol)
   Genes: WP_079574995.1

109. Hypothetical enyme, EC 3.1.3.74
   H2O + Pyridoxamine 5'-phosphate -> Phosphate + Pyridoxamine  (cytosol)
   Genes: WP_079574184.1 or WP_079575877.1

110. Pyridoxamine kinase, EC 2.7.1.35
   ATP + Pyridoxamine -> ADP + H+ + Pyridoxamine 5'-phosphate  (cytosol)

Genes: WP_079572284.1, WP_079574086.1, WP_079571549.1, WP_079573256.1, WP_079574294.1, WP_079574964.1, WP_079576682.1, WP_079575387.1, WP_079571750.1, WP_079572340.1, WP_079575369.1, WP_079570808.1, WP_079569432.1, WP_079569494.1, WP_079570394.1, WP_079574828.1, WP_079575128.1, WP_079576449.1, WP_079576650.1, WP_079570546.1, WP_079576155.1, WP_079572183.1, WP_079575126.1, WP_079570823.1, WP_079573041.1, WP_079573231.1, WP_079576481.1, WP_079572967.1, WP_079575091.1, WP_079576369.1, WP_079574205.1, WP_079574577.1, WP_079575515.1, WP_079576791.1, WP_079575093.1, WP_079574575.1, WP_079576186.1, WP_079575404.1, WP_079570522.1, WP_079575561.1, WP_079576672.1, WP_079575662.1, WP_079570027.1, WP_079576203.1, WP_079570991.1, WP_079575182.1, WP_079575362.1, WP_079571681.1, WP_079574339.1, WP_079573407.1, WP_079574995.1, WP_079570036.1, WP_079571756.1, WP_079575275.1, WP_079575527.1, WP_079573411.1, WP_079573543.1, WP_079575160.1, WP_079570821.1, WP_079574184.1, WP_079575877.1, WP_079572213.1, WP_079569420.1, WP_079574983.1, WP_079571131.1, WP_079576482.1, WP_079576188.1, WP_079570756.1, WP_079570759.1, WP_079574944.1, WP_079569426.1, WP_079569364.1, WP_079572810.1, WP_079576697.1, WP_079576052.1, WP_079574999.1, WP_079569733.1, WP_079570435.1, WP_079571747.1, WP_079572195.1, WP_079570600.1, WP_079572199.1, WP_079570811.1, WP_079574780.1, WP_079574770.1, WP_079574625.1, WP_079572482.1, WP_079573415.1, WP_079575223.1, WP_079571546.1, WP_079574337.1, WP_079574719.1, WP_079575048.1, WP_079575478.1, WP_079575127.1, WP_079575129.1, WP_079574163.1, WP_079572633.1, WP_079572185.1, WP_079575134.1, WP_079572197.1, WP_079575615.1, WP_079572603.1, WP_079572607.1, WP_079574714.1, WP_079572609.1, WP_079571516.1, WP_079573413.1, WP_079573409.1